Pyridoxal 5'-phosphate salvage in Certhia brachydactyla

Class: Cofactor metabolism. Proteins placed by automatic annotation (unreviewed entries).

Sub-pathway: pyridoxal 5'-phosphate from pyridoxal
Step 1 of 1: pyridoxal kinase (EC 2.7.1.35). Genes: Pdxk (CERBRA_R09508, A0A7L1W9X9)
  pyridoxal + ATP = pyridoxal 5'-phosphate + ADP + H(+) [RHEA:10224]
  pyridoxine + ATP = pyridoxine 5'-phosphate + ADP + H(+) [RHEA:25108]
  pyridoxamine + ATP = pyridoxamine 5'-phosphate + ADP + H(+) [RHEA:25104]

Sub-pathway: pyridoxal 5'-phosphate from pyridoxine 5'-phosphate
Step 1 of 1: pyridoxal 5'-phosphate synthase (EC 1.4.3.5). Genes: Pnpo (CERBRA_R08905, A0A7L1WXP5)
  pyridoxine 5'-phosphate + O2 = pyridoxal 5'-phosphate + H2O2 [RHEA:15149]
  pyridoxamine 5'-phosphate + O2 + H2O = pyridoxal 5'-phosphate + H2O2 + NH4(+) [RHEA:15817]
